A KEGG organism pathway
Organism: Paraburkholderia hospita (Prokaryotes > Bacteria > Betaproteobacteria > Paraburkholderia)
Genes are placed on KEGG's reference pathway by orthology. The organism may not use every step.

## Genes
- recJ (C2L64_05980): single-stranded-DNA-specific exonuclease RecJ [K07462; EC 3.1.-.-]
- C2L64_01890: single-stranded DNA-binding protein [K03111]
- C2L64_44460: single-stranded DNA-binding protein [K03111]
- C2L64_04670: DNA repair protein RecO [K03584]
- C2L64_09110: recombination protein RecR [K06187]
- recA (C2L64_02445): recombinase RecA [K03553]
- C2L64_31630: DNA polymerase I [K02335; EC 2.7.7.7]
- C2L64_15300: Holliday junction branch migration protein RuvA [K03550]
- C2L64_15305: Holliday junction branch migration DNA helicase RuvB [K03551; EC 5.6.2.4]
- C2L64_15290: crossover junction endodeoxyribonuclease RuvC [K01159; EC 3.1.21.10]
- C2L64_15130: ATP-dependent DNA helicase RecG [K03655; EC 5.6.2.4]
- recB (C2L64_10195): exodeoxyribonuclease V subunit beta [K03582; EC 3.1.11.5]
- recB (C2L64_46290): exodeoxyribonuclease V subunit beta [K03582; EC 3.1.11.5]
- recC (C2L64_10200): exodeoxyribonuclease V subunit gamma [K03583; EC 3.1.11.5]
- recC (C2L64_46285): exodeoxyribonuclease V subunit gamma [K03583; EC 3.1.11.5]
- recD (C2L64_10190): exodeoxyribonuclease V subunit alpha [K03581; EC 3.1.11.5]
- recD (C2L64_46295): exodeoxyribonuclease V subunit alpha [K03581; EC 3.1.11.5]
- C2L64_11755: DNA polymerase III subunit alpha [K02337; EC 2.7.7.7]
- C2L64_00010: DNA polymerase III subunit beta [K02338; EC 2.7.7.7]
- C2L64_09120: DNA polymerase III subunit gamma/tau [K02343; EC 2.7.7.7]
- C2L64_15450: DNA polymerase III subunit delta [K02340; EC 2.7.7.7]
- holB (C2L64_08615): DNA polymerase III subunit delta' [K02341; EC 2.7.7.7]
- C2L64_04805: DNA polymerase III subunit epsilon [K02342; EC 2.7.7.7]
- C2L64_03770: DNA polymerase III subunit epsilon [K02342; EC 2.7.7.7]
- C2L64_12480: DNA polymerase III subunit chi [K02339; EC 2.7.7.7]
- C2L64_17885: primosomal protein N' [K04066; EC 5.6.2.4]
- priB (C2L64_09345): primosomal replication protein N [K02686]

The pathway described above: Homologous recombination - Paraburkholderia hospita
KEGG pathway phs03440
Class: Genetic Information Processing > Replication and repair
